A KEGG organism pathway
Organism: Aeribacillus composti (Prokaryotes > Bacteria > Bacilli > Aeribacillus)
Genes are placed on KEGG's reference pathway by orthology. The organism may not use every step.

[Reactions]
- 3-Oxopropanoate => Acetyl-CoA. 3-Oxopropanoate + CoA + NAD+ <=> Acetyl-CoA + CO2 + NADH + H+ (R00705, EC 1.2.1.18, 1.2.1.27). Catalysed by malonate-semialdehyde dehydrogenase (acetylating) / methylmalonate-semialdehyde dehydrogenase: iolA (RI196_02190).
- 3-Oxopropanoate => Acetyl-CoA. 3-Oxopropanoate + CoA + NADP+ <=> Acetyl-CoA + CO2 + NADPH + H+ (R00706, EC 1.2.1.18). Catalysed by malonate-semialdehyde dehydrogenase (acetylating) / methylmalonate-semialdehyde dehydrogenase: iolA.
- beta-Alanine <=> 3-Oxopropanoate. beta-Alanine + 2-Oxoglutarate <=> 3-Oxopropanoate + L-Glutamate (R00908, EC 2.6.1.19). Catalysed by 4-aminobutyrate aminotransferase / (S)-3-amino-2-methylpropionate transaminase / 5-aminovalerate transaminase: gabT (RI196_17130).
- beta-Alanine => Pantothenate. ATP + (R)-Pantoate + beta-Alanine <=> AMP + Diphosphate + Pantothenate (R02473, EC 6.3.2.1). Catalysed by pantoate--beta-alanine ligase: panC (RI196_11535).
- L-Aspartate => beta-Alanine. L-Aspartate <=> beta-Alanine + CO2 (R00489, EC 4.1.1.11). Catalysed by aspartate 1-decarboxylase: panD (RI196_11530).
- 3-Aminopropanal => beta-Alanine. 3-Aminopropanal + NAD+ + H2O <=> beta-Alanine + NADH + H+ (R00904, EC 1.2.1.3). Catalysed by aldehyde dehydrogenase (NAD+): RI196_14795, RI196_08415, RI196_08625, RI196_09750.
- 4-Aminobutyraldehyde => 4-Aminobutanoate. 4-Aminobutyraldehyde + NAD+ + H2O <=> 4-Aminobutanoate + NADH + H+ (R02549, EC 1.2.1.3). Catalysed by aldehyde dehydrogenase (NAD+): RI196_14795, RI196_08415, RI196_08625, RI196_09750.

The pathway described above: beta-Alanine metabolism - Aeribacillus composti
KEGG pathway acop00410
Class: Metabolism > Metabolism of other amino acids
